Valine, leucine, and isoleucine metabolism in Halanaerobium hydrogeniformans
Subsystem of EMBL GEMs Halanaerobium hydrogeniformans, a genome-scale metabolic model of Halanaerobium hydrogeniformans. It holds 14 reactions and 11 genes.
The model file names no subsystems; reactions are grouped by the subsystem or pathway that their identifiers have in BiGG, VMH, KEGG or MetaCyc, so a group may be only a fragment of its pathway.

1. 2-aceto-2-hydroxybutanoate synthase (ACHBS), EC 2.2.1.6
   2-Oxobutanoate + H+ + Pyruvate -> (S)-2-Aceto-2-hydroxybutanoate + CO2  (cytosol)
   Genes: WP_013405933.1 and WP_013405934.1

2. Ketol-acid reductoisomerase (2-Acetolactate) (KARA2), EC 1.1.1.86
   (S)-2-Aceto-2-hydroxybutanoate + H+ + NADPH <-> (R)-2,3-Dihydroxy-3-methylpentanoate + NADP+  (cytosol)
   Genes: WP_013405932.1

3. Dihydroxy-acid dehydratase (2,3-dihydroxy-3-methylpentanoate) (DHAD2), EC 4.2.1.9
   (R)-2,3-Dihydroxy-3-methylpentanoate -> (S)-3-Methyl-2-oxopentanoate + H2O  (cytosol)
   Genes: WP_013405935.1

4. Isoleucine transaminase (ILETA), EC 2.6.1.42
   2-Oxoglutarate + L-Isoleucine <-> (S)-3-Methyl-2-oxopentanoate + L-Glutamate  (cytosol)
   Genes: WP_013404849.1 or WP_013405936.1

5. Leucine transaminase (LEUTA), EC 2.6.1.67
   2-Oxoglutarate + L-Leucine <-> 4-Methyl-2-oxopentanoate + L-Glutamate  (cytosol)
   Genes: WP_013404849.1 or WP_013405936.1

6. Valine transaminase (VALTA), EC 2.6.1.6
   2-Oxoglutarate + L-Valine <-> 3-Methyl-2-oxobutanoate + L-Glutamate  (cytosol)
   Genes: WP_013404849.1 or WP_013405936.1

7. 2-isopropylmalate synthase (IPPS), EC 2.3.3.13
   3-Methyl-2-oxobutanoate + Acetyl-CoA + H2O -> 3-Carboxy-3-hydroxy-4-methylpentanoate + CoA + H+  (cytosol)
   Genes: WP_013405927.1 or WP_013405931.1

8. 2-isopropylmalate hydratase (IPPMIb), EC 4.2.1.33
   2-Isopropylmaleate + H2O <-> 3-Carboxy-3-hydroxy-4-methylpentanoate  (cytosol)
   Genes: WP_013405929.1 and WP_013405930.1

9. Acetolactate synthase (ACLS), EC 2.2.1.6
   H+ + 2 Pyruvate -> (S)-2-Acetolactate + CO2  (cytosol)
   Genes: WP_013405933.1 and WP_013405934.1

10. Ketol-acid reductoisomerase (2,3-dihydroxy-3-methylbutanoate) (KARA1), EC 1.1.1.86
   (R)-2,3-Dihydroxy-3-methylbutanoate + NADP+ <-> (S)-2-Acetolactate + H+ + NADPH  (cytosol)
   Genes: WP_013405932.1

11. Dihydroxy-acid dehydratase (2,3-dihydroxy-3-methylbutanoate) (DHAD1), EC 4.2.1.9
   (R)-2,3-Dihydroxy-3-methylbutanoate -> 3-Methyl-2-oxobutanoate + H2O  (cytosol)
   Genes: WP_013405935.1

12. 3-isopropylmalate dehydrogenase (IPMD), EC 1.1.1.85
   3-Carboxy-2-hydroxy-4-methylpentanoate + NAD+ -> 3-Carboxy-4-methyl-2-oxopentanoate + H+ + NADH  (cytosol)
   Genes: WP_013405928.1

13. 2-Oxo-4-methyl-3-carboxypentanoate decarboxylation (OMCDC), EC 1.1.1.85
   3-Carboxy-4-methyl-2-oxopentanoate + H+ -> 4-Methyl-2-oxopentanoate + CO2  (cytosol)
   Genes: none (spontaneous)

14. 3-isopropylmalate dehydratase (IPPMIa), EC 4.2.1.33
   3-Carboxy-2-hydroxy-4-methylpentanoate <-> 2-Isopropylmaleate + H2O  (cytosol)
   Genes: WP_013405929.1 and WP_013405930.1

Genes: WP_013405933.1, WP_013405934.1, WP_013405935.1, WP_013404849.1, WP_013405936.1, WP_013405928.1, WP_013405929.1, WP_013405930.1, WP_013405927.1, WP_013405931.1, WP_013405932.1